One subsystem of AGORA2 Brachyspira aalborgi PC390II, a genome-scale metabolic model of Brachyspira aalborgi PC390II, version 2.01: 6 reactions and 6 genes.

1. Alanine dehydrogenase (EC 1.4.1.1)
   L-alanine + H2O + NAD+ <-> H+ + NADH + Ammonium + Pyruvate  (cytosol)
   Genes: Brachyspira_aalborgi_PC390II__.RAST.CDS.1040
   MetaNetX MNXR81648

2. Alanine Racemase, EC 5.1.1.1
   L-alanine <-> D-alanine  (cytosol)
   Genes: Brachyspira_aalborgi_PC390II__.RAST.CDS.2275
   Rhea 20252; KEGG R00401; MetaNetX MNXR95693

3. D-alanine--D-alanine ligase (EC 6.3.2.4)
   2 D-alanine + ATP -> ADP + D-Alanyl-D-alanine + H+ + phosphate  (cytosol)
   MetaNetX MNXR614

4. Argininosuccinate Synthase, EC 6.3.4.5
   L-aspartate + ATP + L-citrulline -> AMP + N(omega)-(L-Arginino)succinate + H+ + Diphosphate  (cytosol)
   Genes: Brachyspira_aalborgi_PC390II__.RAST.CDS.1174
   Rhea 10935; KEGG R01954; MetaNetX MNXR95949

5. Argininosuccinate Lyase, EC 4.3.2.1
   N(omega)-(L-Arginino)succinate <-> L-arginine + Fumarate  (cytosol)
   Genes: Brachyspira_aalborgi_PC390II__.RAST.CDS.1175
   Rhea 24023; KEGG R01086; MetaNetX MNXR95948

6. Aspartate Transaminase, EC 2.6.1.1
   2-Oxoglutarate + L-aspartate <-> L-glutamate + Oxaloacetate  (cytosol)
   Genes: Brachyspira_aalborgi_PC390II__.RAST.CDS.891 or Brachyspira_aalborgi_PC390II__.RAST.CDS.1824
   Rhea 21827; KEGG R00355; MetaNetX MNXR96079

Genes: Brachyspira_aalborgi_PC390II__.RAST.CDS.1040, Brachyspira_aalborgi_PC390II__.RAST.CDS.2275, Brachyspira_aalborgi_PC390II__.RAST.CDS.1175, Brachyspira_aalborgi_PC390II__.RAST.CDS.1174, Brachyspira_aalborgi_PC390II__.RAST.CDS.891, Brachyspira_aalborgi_PC390II__.RAST.CDS.1824

Subsystem: Alanine and aspartate metabolism